Predicted complex GIGYF1-GIGYF2
Organism: Homo sapiens
Complex Portal accession: CPX-20237

Components:
GIGYF1 (GRB10-interacting GYF protein 1, UniProt O75420)
GIGYF2 (GRB10-interacting GYF protein 2, UniProt Q6Y7W6)

hu.MAP: huMAP3_07177.1
Evidence: machine learning method evidence used in automatic assertion (ECO:0008004)